# Plant organogenesis > cellular growth coordination > cell wall mechanical status > cell surface receptor *(AtRLP4)

Organism: Solanum tuberosum
Source: MapMan bin assignment (Mercator4 v7, UniTato)

Genes assigned to this bin (2):
- Soltu.DM.03G001940
- Soltu.DM.02G017310

Identifier: 29.6.1.1
Parent bin: Plant organogenesis > cellular growth coordination > cell wall mechanical status
